Molybdopterin biosynthesis in Streptomyces pluripotens

Class: Cofactor biosynthesis. Proteins placed by automatic annotation (unreviewed entries).

Member: molybdopterin molybdotransferase (EC 2.10.1.1). Genes: LK07_16525 (A0A221NZE5), LK07_20465 (A0A221P186)
  adenylyl-molybdopterin + molybdate = Mo-molybdopterin + AMP + H(+) [RHEA:35047]
Member: GTP 3',8-cyclase (EC 4.1.99.22). Genes: moaA (LK07_07140, A0A221NV76)
  GTP + AH2 + S-adenosyl-L-methionine = (8S)-3',8-cyclo-7,8-dihydroguanosine 5'-triphosphate + 5'-deoxyadenosine + L-methionine + A + H(+) [RHEA:49576]
Member: cyclic pyranopterin monophosphate synthase (EC 4.6.1.17). Genes: moaC (LK07_20470, A0A221P8Z4)
  (8S)-3',8-cyclo-7,8-dihydroguanosine 5'-triphosphate = cyclic pyranopterin phosphate + diphosphate [RHEA:49580]
Other members. Genes: LK07_20475 (A0A221P181)
